Organism: Chloebia gouldiae. Proteins placed by automatic annotation (unreviewed entries).

Sub-pathway: L-glutamate 5-semialdehyde from L-glutamate
Step 2 of 2: glutamate-5-semialdehyde dehydrogenase (EC 1.2.1.41); glutamate 5-kinase (EC 2.7.2.11). Genes: DV515_00015023 (A0A3L8RWT3)
  L-glutamate 5-semialdehyde + phosphate + NADP(+) = L-glutamyl 5-phosphate + NADPH + H(+) [RHEA:19541]
  L-glutamate + ATP = L-glutamyl 5-phosphate + ADP [RHEA:14877]

Sub-pathway: L-glutamate 5-semialdehyde from L-ornithine
Step 1 of 1: ornithine aminotransferase (EC 2.6.1.13). Genes: DV515_00007457 (A0A3L8SJB1)
  a 2-oxocarboxylate + L-ornithine = L-glutamate 5-semialdehyde + an L-alpha-amino acid [RHEA:13877]
  L-ornithine + 2-oxoglutarate = L-glutamate 5-semialdehyde + L-glutamate [RHEA:25160]

Sub-pathway: L-proline from L-glutamate 5-semialdehyde
Step 1 of 1: pyrroline-5-carboxylate reductase (EC 1.5.1.2). Genes: DV515_00000596 (A0A3L8T1L6)
  L-proline + NAD(+) = (S)-1-pyrroline-5-carboxylate + NADH + 2 H(+) [RHEA:14105]
  L-proline + NADP(+) = (S)-1-pyrroline-5-carboxylate + NADPH + 2 H(+) [RHEA:14109]
Step 1 of 1: pyrroline-5-carboxylate reductase (EC 1.5.1.2). Genes: DV515_00013911 (A0A3L8RZS0)
  L-proline + NADP(+) = (S)-1-pyrroline-5-carboxylate + NADPH + 2 H(+) [RHEA:14109]
  L-proline + NAD(+) = (S)-1-pyrroline-5-carboxylate + NADH + 2 H(+) [RHEA:14105]

Pathway: L-proline biosynthesis (amino-acid biosynthesis) in Chloebia gouldiae.
